Protein neddylation in Gossypium gossypioides

Class: Protein modification. Proteins placed by automatic annotation (unreviewed entries).

Other members. Genes: Gogos_013765 (A0A7J9BWJ8)
